AGORA2 Clostridioides difficile ERR2221219: Pyrimidine catabolism
Organism: Clostridioides difficile ERR2221219
10 reactions and 9 genes.

1. DCMP Deaminase (DCMPDA), EC 3.5.4.12
   dCMP + Water + proton <=> dUMP + Ammonium  (cytosol)
   Genes: ERR2221219.contigs.RAST.CDS.2597

2. 5-Nucleotidase (dUMP) (NTD1), EC 3.1.3.5, 3.1.3.89
   dUMP + Water => Deoxyuridine + hydrogenphosphate  (cytosol)
   Genes: ERR2221219.contigs.RAST.CDS.2596

3. Deoxycytidine Deaminase (DCYTD), EC 3.5.4.5
   Deoxycytidine + Water + proton => Deoxyuridine + Ammonium  (cytosol)
   Genes: ERR2221219.contigs.RAST.CDS.3439

4. Dihydropyrimidinase (5, 6-Dihydrouracil) (DHPM1), EC 3.5.2.2
   5,6-dihydrouracil + Water => N-carbamoyl-beta-alaninate + proton  (cytosol)
   Genes: ERR2221219.contigs.RAST.CDS.1284

5. Dihydropyrimidinase (Dihydrothymine) (DHPM2), EC 3.5.2.2
   5,6-dihydrothymine + Water => 3-Ureidoisobutyrate + proton  (cytosol)
   Genes: ERR2221219.contigs.RAST.CDS.1284

6. DUTP Diphosphatase (DUTPDP), EC 3.6.1.-, 3.6.1.23, 3.6.1.9
   dUTP + Water => dUMP + proton + Diphosphate  (cytosol)
   Genes: ERR2221219.contigs.RAST.CDS.3034

7. P1,P4-Bis(5-nucleosyl)-tetraphosphate nucleotidohydrolase (UP4GH), EC 3.6.1.17
   Water + P1,P4-Bis(5-uridyl) tetraphosphate; UppppU <=> 2 proton + UMP + UTP  (cytosol)
   Genes: ERR2221219.contigs.RAST.CDS.3448

8. Cytidine Deaminase (CYTD), EC 3.5.4.5
   Cytidine + Water + proton => Ammonium + Uridine  (cytosol)
   Genes: ERR2221219.contigs.RAST.CDS.3439

9. Pyrimidine-Nucleoside Phosphorylase (Uracil) (PYNP2r), EC 2.4.2.2, 2.4.2.3
   hydrogenphosphate + Uridine <=> alpha-D-Ribose 1-phosphate + uracil  (cytosol)
   Genes: (ERR2221219.contigs.RAST.CDS.1773 or ERR2221219.contigs.RAST.CDS.2621) or ERR2221219.contigs.RAST.CDS.49

10. pyrimidine nucleoside phosphorylase cytosine (PYNP1r), EC 2.4.2.2
   cytosine + alpha-D-Ribose 1-phosphate <=> Cytidine + hydrogenphosphate  (cytosol)
   Genes: ERR2221219.contigs.RAST.CDS.2621 or ERR2221219.contigs.RAST.CDS.1773

Genes: ERR2221219.contigs.RAST.CDS.3439, ERR2221219.contigs.RAST.CDS.2597, ERR2221219.contigs.RAST.CDS.1284, ERR2221219.contigs.RAST.CDS.3034, ERR2221219.contigs.RAST.CDS.2596, ERR2221219.contigs.RAST.CDS.2621, ERR2221219.contigs.RAST.CDS.1773, ERR2221219.contigs.RAST.CDS.49, ERR2221219.contigs.RAST.CDS.3448